EMBL GEMs Hyphomonas jannaschiana VP2: Pyrimidine metabolism
Organism: Hyphomonas jannaschiana VP2
4 reactions and 3 genes.
The model file names no subsystems; reactions are grouped by the subsystem or pathway that their identifiers have in BiGG, VMH, KEGG or MetaCyc, so a group may be only a fragment of its pathway.

- CTP + H+ + H2O -> Ammonium + UTP in the cytosol. DCTP deaminase (EC 3.5.4.13), encoded by WP_035583903.1.
- Cytidine + ITP -> CMP + H+ + IDP in the cytosol. ITP:cytidine 5'-phosphotransferase (EC 2.7.1.48), encoded by WP_035581068.1.
- H+ + IDP + Phosphoenolpyruvate -> ITP + Pyruvate in the cytosol. Pyruvate kinase(5) (EC 2.7.1.40), encoded by WP_035584002.1.
- ITP + Uridine -> H+ + IDP + UMP in the cytosol. Uridine kinase (ITP:Uridine) (EC 2.7.1.48), encoded by WP_035581068.1.